Fatty acid synthesis in Chryseobacterium soli DSM 19298
Subsystem of EMBL GEMs Chryseobacterium soli DSM 19298, a genome-scale metabolic model of Chryseobacterium soli DSM 19298. It holds 4 reactions and 2 genes.
The model file names no subsystems; reactions are grouped by the subsystem or pathway that their identifiers have in BiGG, VMH, KEGG or MetaCyc, so a group may be only a fragment of its pathway.

1. Fatty acid biosynthesis (n-C20:0) (FASC200ACP)
   3 H+ + Malonyl-[acyl-carrier protein] + 2 NADPH + Octadecanoyl-ACP (n-C18:0ACP) -> Acyl carrier protein + CO2 + H2O + 2 NADP+ + Eicosanoyl-ACP (n-C20:0)  (cytosol)

2. B-ketoacyl synthetase (octadecanoate) (KAS13), EC 2.3.1.41
   Acetyl-CoA + 23 H+ + 8 Malonyl-CoA + 16 NADPH -> 8 CO2 + 9 CoA + 7 H2O + 16 NADP+ + Octadecanoate (n-C18:0)  (cytosol)
   Genes: WP_034708570.1 and WP_034714614.1

3. B-ketoacyl synthetase (n-C18:1) (KAS17)
   Acetyl-CoA + 22 H+ + 8 Malonyl-CoA + 15 NADPH -> 8 CO2 + 9 CoA + 7 H2O + 15 NADP+ + Octadecenoate (n-C18:1)  (cytosol)
   Genes: WP_034708570.1 and WP_034714614.1

4. B-ketoacyl synthetase (n-C16:1) (KAS7)
   Acetyl-CoA + 19 H+ + 7 Malonyl-CoA + 13 NADPH -> 7 CO2 + 8 CoA + 6 H2O + Hexadecenoate (n-C16:1) + 13 NADP+  (cytosol)
   Genes: WP_034708570.1 and WP_034714614.1

Genes: WP_034708570.1, WP_034714614.1